Pathway: Mitophagy - animal - Bos mutus (wild yak)
KEGG pathway bom04137
Organism: Bos mutus (wild yak) (Eukaryotes > Animals > Mammals > Artiodactyla)
Projected from a reference pathway through KEGG orthologs, so not all of it need apply to this organism.
Class: Cellular Processes > Transport and catabolism

Interactions and regulation (reference wiring, genes placed by orthology)
AMFR activates the complex of UBA52 group (UBA52, RPS27A, UBB, UBC, 102283817 [RP-L40e], 102280318 [RP-S27Ae], 138987192 [RP-S27Ae]) + MFN1 group (MFN1, MFN2, RHOT1, RHOT2, FKBP8, TOMM70, 102269406 [FKBP8]) by ubiquitination.
SMURF1/SMURF2 activates the complex of UBA52 group + MFN1 group by ubiquitination.
TRAF2 activates the complex of UBA52 group + MFN1 group by ubiquitination.
MARCHF5 activates the complex of UBA52 group + MFN1 group by ubiquitination.
AMBRA1 activates PINK1 and HUWE1.
PINK1 activates BCL2L1/102271380 [BCL2L1] by phosphorylation.
BCL2L1/102271380 [BCL2L1] inhibits PGAM5.
PGAM5 inhibits FUNDC1/102267595 [FUNDC1]/138990181 [FUNDC1] by dephosphorylation.
FUNDC1/102267595 [FUNDC1]/138990181 [FUNDC1] binds GABARAPL2 group (GABARAPL2, GABARAP, GABARAPL1, MAP1LC3A, MAP1LC3C, MAP1LC3B, 102272461 [MAP1LC]).
HUWE1 activates the complex of UBA52 group + MFN1 group by ubiquitination.
The complex of PINK1 + TOMM40L/TOMM40 + TOMM70 + TOMM20L group (TOMM20L, TOMM20, 138985562 [TOM20], 138987525 [TOM20]) + TOMM7 activates SIAH1 group (SIAH1, 102269383 [SIAH1], 102278459 [SIAH1], 102279322 [SIAH1], 102286080 [SIAH1], 102286575 [SIAH1]), ARIH1 and BECN2/BECN1.
The complex of PINK1 + TOMM40L/TOMM40 + TOMM70 + TOMM20L group + TOMM7 activates PRKN/102284805 [PARK2] by phosphorylation.
ARIH1 activates the complex of UBA52 group + MFN1 group by ubiquitination.
SIAH1 group activates the complex of UBA52 group + MFN1 group by ubiquitination.
PRKN/102284805 [PARK2] activates the complex of UBA52 group + MFN1 group by ubiquitination.
PRKN/102284805 [PARK2] inhibits MFN2.
MFN2 binds OPA1.
MUL1 activates the complex of UBA52 group + MFN1 group by ubiquitination.
TBK1 activates SQSTM1, CALCOCO2 and OPTN by phosphorylation.
CALCOCO2 binds GABARAPL2 group.
SQSTM1 binds GABARAPL2 group.
OPTN binds GABARAPL2 group.
USP8 activates PRKN/102284805 [PARK2].
USP15 inhibits MFN1 group.
MFN1 group binds TAX1BP1, SQSTM1, CALCOCO2, OPTN and NBR1.
TAX1BP1 binds GABARAPL2 group.
NBR1 binds GABARAPL2 group.
USP30 inhibits MFN1 group.
CSNK2A2/CSNK2A1/CSNK2B inhibits FUNDC1/102267595 [FUNDC1]/138990181 [FUNDC1] by phosphorylation.
SRC inhibits FUNDC1/102267595 [FUNDC1]/138990181 [FUNDC1] by phosphorylation.
ULK1 activates FUNDC1/102267595 [FUNDC1]/138990181 [FUNDC1], BNIP3 and BNIP3L by phosphorylation.
BNIP3L binds GABARAPL2 group.
BNIP3 binds GABARAPL2 group.
EIF2AK3 phosphorylates EIF2S1.
EIF2S1 activates ATF4.
ATF4 induces expression of PRKN/102284805 [PARK2].
HRAS group (HRAS, KRAS, NRAS, MRAS, RRAS, RRAS2, 102278591 [HRAS]) indirectly activates HIF1A.
HIF1A induces expression of BNIP3 and BNIP3L.
MAPK9/MAPK10/MAPK8 activates JUN by phosphorylation.
E2F1 induces expression of BNIP3.
RELA represses expression of BNIP3.
BCL2L13 binds GABARAPL2 group.
FKBP8/102269406 [FKBP8] binds GABARAPL2 group.
MUL1 binds GABARAPL2 group.
SAMM50 binds GABARAPL2 group.
PHB2 binds GABARAPL2 group.
NLRX1 binds GABARAPL2 group.
MTX1/MTX3/MTX2 binds GABARAPL2 group.
FOXO3 activates CITED2.
CITED2 represses expression of BNIP3L.
SP1 induces expression of BNIP3L.
TP53 induces expression of BNIP3L.
RABGEF1 activates RAB5A/RAB5B/RAB5C.
The complex of MON1A/MON1B + CCZ1 activates RAB7A/RAB7B.
PRKN/102284805 [PARK2] indirectly activates MITF, TFEB and TFE3.
FIS1 activates TBC1D15/TBC1D17.
TBC1D15/TBC1D17 activates RAB7A/RAB7B.

Genes
HRAS (102277011): GTPase HRas isoform X1 [K02833]
102278591: GTPase HRas [K02833]
UBA52 (102268434): ubiquitin A-52 residue ribosomal protein fusion product 1 [K02927]
102283817: ubiquitin-like [K02927]
102280318: ubiquitin-ribosomal protein eS31 fusion protein-like [K02977]
RPS27A (102282792): ribosomal protein S27a [K02977]
138987192: ubiquitin-ribosomal protein eS31 fusion protein-like [K02977]
CSNK2A2 (102272104): casein kinase II subunit alpha' isoform X1 [K03097; EC 2.7.11.1]
CSNK2A1 (102281103): casein kinase II subunit alpha isoform X1 [K03097; EC 2.7.11.1]
CSNK2B (102281369): casein kinase II subunit beta [K03115]
TRAF2 (102275265): TNF receptor-associated factor 2 [K03173; EC 2.3.2.27]
EIF2S1 (102270765): eukaryotic translation initiation factor 2 subunit 1 [K03237]
ATF4 (102267423): cyclic AMP-dependent transcription factor ATF-4 [K04374]
MAPK9 (102266960): mitogen-activated protein kinase 9 isoform X1 [K04440; EC 2.7.11.24]
MAPK10 (102272421): mitogen-activated protein kinase 10 [K04440; EC 2.7.11.24]
MAPK8 (102277976): mitogen-activated protein kinase 8 isoform X1 [K04440; EC 2.7.11.24]
JUN (102267895): transcription factor Jun [K04448]
TP53 (102272370): cellular tumor antigen p53 [K04451]
102269383: E3 ubiquitin-protein ligase SIAH1-like [K04506; EC 2.3.2.27]
SIAH1 (102277369): E3 ubiquitin-protein ligase SIAH1 [K04506; EC 2.3.2.27]
102278459: E3 ubiquitin-protein ligase SIAH1-like [K04506; EC 2.3.2.27]
102279322: E3 ubiquitin-protein ligase SIAH1B-like [K04506; EC 2.3.2.27]
102286080: E3 ubiquitin-protein ligase SIAH1-like [K04506; EC 2.3.2.27]
102286575: E3 ubiquitin-protein ligase SIAH1 [K04506; EC 2.3.2.27]
PRKN (102270304): E3 ubiquitin-protein ligase parkin isoform X1 [K04556; EC 2.3.2.31]
102284805: E3 ubiquitin-protein ligase parkin [K04556; EC 2.3.2.31]
102271380: bcl-2-like protein 1 [K04570]
BCL2L1 (102277355): bcl-2-like protein 1 [K04570]
SMURF1 (102275250): SMAD specific E3 ubiquitin protein ligase 1 [K04678; EC 2.3.2.26]
SMURF2 (102282402): SMAD specific E3 ubiquitin protein ligase 2 [K04678; EC 2.3.2.26]
SP1 (102282294): Sp1 transcription factor [K04684]
RELA (102268417): transcription factor p65 [K04735]
TBK1 (102279479): serine/threonine-protein kinase TBK1 [K05410; EC 2.7.11.10]
PINK1 (102277915): PTEN induced putative kinase 1 [K05688; EC 2.7.11.1]
SRC (102284506): proto-oncogene tyrosine-protein kinase Src [K05704; EC 2.7.10.2]
MFN2 (102264443): mitofusin 2 [K06030; EC 3.6.5.-]
SAMM50 (102266992): SAMM50 sorting and assembly machinery component [K07277]
KRAS (102286500): GTPase KRas isoform X1 [K07827]
NRAS (102269203): GTPase NRas [K07828]
RRAS (102279307): ras-related protein R-Ras [K07829]
RRAS2 (102283530): ras-related protein R-Ras2 isoform X1 [K07830]
MRAS (102276240): ras-related protein M-Ras [K07831]
RHOT1 (102285065): mitochondrial Rho GTPase 1 [K07870; EC 3.6.5.-]
RHOT2 (102265749): mitochondrial Rho GTPase 2 [K07871; EC 3.6.5.-]
RAB5A (102272703): RAB5A, member RAS oncogene family [K07887]
RAB5B (102276679): RAB5B, member RAS oncogene family [K07888]
RAB5C (102284247): RAB5C, member RAS oncogene family [K07889]
RAB7A (102270065): RAB7A, member RAS oncogene family [K07897; EC 3.6.5.2]
RAB7B (102264639): RAB7B, member RAS oncogene family [K07898]
HIF1A (102288255): hypoxia inducible factor 1 alpha subunit [K08268]
BECN2 (102266952): beclin 2 [K08334]
BECN1 (102274484): beclin 1 [K08334]
GABARAPL2 (102265036): GABA type A receptor associated protein like 2 [K08341]
GABARAP (102273006): GABA type A receptor-associated protein [K08341]
GABARAPL1 (102276167): gamma-aminobutyric acid receptor-associated protein-like 1 [K08341]
UBB (102266974): ubiquitin B [K08770]
UBC (102286294): ubiquitin C [K08770]
EIF2AK3 (102270759): eukaryotic translation initiation factor 2-alpha kinase 3 [K08860; EC 2.7.11.1]
TFE3 (102266511): transcription factor E3 [K09105]
FOXO3 (102287014): forkhead box protein O3 isoform X1 [K09408]
MITF (102281782): microphthalmia-associated transcription factor [K09455]
102269406: peptidyl-prolyl cis-trans isomerase FKBP8 [K09574; EC 5.2.1.8]
FKBP8 (102271162): FK506 binding protein 8 [K09574; EC 5.2.1.8]
MAP1LC3A (102266010): microtubule associated protein 1 light chain 3 alpha [K10435]
102272461: microtubule-associated proteins 1A/1B light chain 3B [K10435]
MAP1LC3C (102288385): microtubule associated protein 1 light chain 3 gamma [K10435]
MAP1LC3B (138991839): microtubule-associated protein 1 light chain [K10435]
HUWE1 (102284096): HECT, UBA and WWE domain containing 1, E3 ubiquitin protein ligase [K10592; EC 2.3.2.26]
AMFR (102269565): E3 ubiquitin-protein ligase AMFR [K10636; EC 2.3.2.36]
MARCHF5 (102265297): membrane associated ring-CH-type finger 5 [K10660; EC 2.3.2.27]
TOMM40L (102274999): translocase of outer mitochondrial membrane 40 like [K11518]
TOMM40 (102275725): translocase of outer mitochondrial membrane 40 [K11518]
USP8 (102265401): ubiquitin specific peptidase 8 [K11839; EC 3.4.19.12]
USP30 (102265857): ubiquitin specific peptidase 30 [K11851; EC 3.4.19.12]
ARIH1 (102284919): ariadne RBR E3 ubiquitin protein ligase 1 [K11968; EC 2.3.2.31]
NLRX1 (102287619): NLR family member X1 [K12653]
VCP (102271636): transitional endoplasmic reticulum ATPase [K13525]
SQSTM1 (102279447): sequestosome 1 [K14381]
BNIP3 (102287193): BCL2/adenovirus E1B 19 kDa protein-interacting protein 3 [K15464]
BNIP3L (102287928): BCL2 interacting protein 3 like [K15465]
BCL2L13 (102286380): Bcl-2-like protein 13 [K15485]
TFEB (102287715): transcription factor EB [K15590]
PGAM5 (102279814): serine/threonine-protein phosphatase PGAM5, mitochondrial isoform X1 [K15637; EC 3.1.3.16]
MUL1 (102274512): mitochondrial E3 ubiquitin protein ligase 1 [K15688; EC 2.3.2.27]
OPA1 (102288024): OPA1, mitochondrial dynamin like GTPase [K17079; EC 3.6.5.5]
PHB2 (102284278): prohibitin 2 [K17081]
E2F1 (102274863): transcription factor E2F1 [K17454]
TOMM70 (102281959): translocase of outer mitochondrial membrane 70 [K17768]
TOMM20L (102279943): translocase of outer mitochondrial membrane 20 like [K17770]
TOMM20 (102287343): translocase of outer mitochondrial membrane 20 [K17770]
138985562: mitochondrial import receptor subunit TOM20 [K17770]
138987525: mitochondrial import receptor subunit TOM20 [K17770]
TOMM7 (102288209): translocase of outer mitochondrial membrane 7 [K17771]
MTX1 (102268435): metaxin [K17776]
MTX3 (102277753): metaxin [K17776]
MTX2 (102281300): metaxin [K17776]
ATG9B (102267828): autophagy related 9B [K17907]
ATG9A (102279239): autophagy related 9A [K17907]
FIS1 (102277476): mitochondrial fission 1 protein [K17969]
AMBRA1 (102269275): autophagy and beclin 1 regulator 1 [K17985]
102267595: FUN14 domain-containing protein 1 [K17986]
FUNDC1 (102274162): FUN14 domain containing 1 [K17986]
138990181: FUN14 domain-containing protein 1 [K17986]
NBR1 (102266819): NBR1, autophagy cargo receptor [K17987]
TBC1D17 (102282304): TBC1 domain family member 17 [K19945]
OPTN (102269587): optineurin [K19946]
RABGEF1 (102275773): RAB guanine nucleotide exchange factor 1 [K20131]
TBC1D15 (102277405): TBC1 domain family member 15 [K20168]
MON1A (102272544): MON1 homolog A, secretory trafficking associated [K20195]
MON1B (102273656): MON1 homolog B, secretory trafficking associated [K20195]
USP15 (102271466): ubiquitin specific peptidase 15 [K21343; EC 3.4.19.12]
TAX1BP1 (102276345): Tax1 binding protein 1 [K21347]
CALCOCO2 (102273008): calcium binding and coiled-coil domain 2 [K21348]
MFN1 (102275311): mitofusin 1 [K21356; EC 3.6.5.-]
ULK1 (102277562): serine/threonine-protein kinase ULK1 isoform X1 [K21357; EC 2.7.11.1]
CITED2 (102271980): Cbp/p300-interacting transactivator 2 [K21361]
CCZ1 (102269293): CCZ1 homolog, vacuolar protein trafficking and biogenesis associated [K27045]
